[NiFe] hydrogenase maturation in Desulfosporosinus acididurans

Class: Protein modification. Proteins placed by automatic annotation (unreviewed entries).

Member. Genes: hypF (DEAC_c18860, A0A0J1FT66)
  C-terminal L-cysteinyl-[HypE protein] + carbamoyl phosphate + ATP + H2O = C-terminal S-carboxamide-L-cysteinyl-[HypE protein] + AMP + phosphate + diphosphate + H(+) [RHEA:55636]
